Pathway: Cysteine and methionine metabolism - Alistipes onderdonkii subsp. vulgaris
KEGG pathway aok00270
Organism: Alistipes onderdonkii subsp. vulgaris (Prokaryotes > Bacteria > Bacteroidota > Alistipes)
The steps and any description are KEGG's general ones. This genome's genes are matched to them by orthology.
Class: Metabolism > Amino acid metabolism

Cysteine and methionine are sulfur-containing amino acids. Cysteine is synthesized from serine through different pathways in different organism groups. In bacteria and plants, cysteine is converted from serine (via acetylserine) by transfer of hydrogen sulfide. In animals, methionine-derived homocysteine is used as sulfur source and its condensation product with serine (cystathionine) is converted to cysteine. Cysteine is metabolized to pyruvate in multiple routes. Methionine is an essential amino acid, which animals cannot synthesize. In bacteria and plants, methionine is synthesized from aspartate. S-Adenosylmethionine (SAM), synthesized from methionine and ATP, is a methyl group donor in many important transfer reactions including DNA methylation for regulation of gene expression. SAM may also be used to regenerate methionine in the methionine salvage pathway.

Methionine biosynthesis, aspartate => homoserine => methionine (module M00017, partly present):
1. L-Aspartate => 4-Phospho-L-aspartate. ATP + L-Aspartate <=> ADP + 4-Phospho-L-aspartate (R00480, EC 2.7.2.4). Catalysed by aspartate kinase: lysC (A3BBH6_18270).
2. 4-Phospho-L-aspartate => L-Aspartate 4-semialdehyde. L-Aspartate 4-semialdehyde + Orthophosphate + NADP+ <=> 4-Phospho-L-aspartate + NADPH + H+ (R02291, EC 1.2.1.11). Catalysed by aspartate-semialdehyde dehydrogenase: asd (A3BBH6_18370).
3. L-Aspartate 4-semialdehyde <=> L-Homoserine. L-Homoserine + NAD+ <=> L-Aspartate 4-semialdehyde + NADH + H+ (R01773, EC 1.1.1.3). Catalysed by homoserine dehydrogenase: A3BBH6_28640. Alternatively: L-Homoserine + NADP+ <=> L-Aspartate 4-semialdehyde + NADPH + H+ (R01775, EC 1.1.1.3). Catalysed by homoserine dehydrogenase: A3BBH6_28640.
4. L-Homoserine <=> O-Succinyl-L-homoserine. Succinyl-CoA + L-Homoserine <=> CoA + O-Succinyl-L-homoserine (R01777, EC 2.3.1.46). Catalysed by homoserine O-acetyltransferase/O-succinyltransferase: metX (A3BBH6_28630).
5. O-Succinyl-L-homoserine => L-Cystathionine. Reaction R03260. No gene is listed for this step.
6. From the product of step 3: L-Homoserine => O-Phospho-L-homoserine. ATP + L-Homoserine <=> ADP + O-Phospho-L-homoserine (R01771, EC 2.7.1.39). Catalysed by homoserine kinase: thrB (A3BBH6_07960).
7. O-Phospho-L-homoserine => L-Cystathionine. Reaction R13363. No gene is listed for this step.
8. L-Cystathionine => L-Homocysteine. L-Cystathionine + H2O <=> L-Homocysteine + Ammonia + Pyruvate (R01286, EC 4.4.1.13). Catalysed by cysteine-S-conjugate beta-lyase: A3BBH6_26950.
9. L-Homocysteine => L-Methionine. 5-Methyltetrahydrofolate + L-Homocysteine <=> Tetrahydrofolate + L-Methionine (R00946, EC 2.1.1.13). Catalysed by 5-methyltetrahydrofolate--homocysteine methyltransferase: metH (A3BBH6_19970).

Methionine degradation (module M00035, partly present):
1. L-Methionine => S-Adenosyl-L-methionine. Orthophosphate + Diphosphate + S-Adenosyl-L-methionine <=> ATP + L-Methionine + H2O (R00177, EC 2.5.1.6). Catalysed by S-adenosylmethionine synthetase: metK (A3BBH6_20050).
2. S-Adenosyl-L-methionine => S-Adenosyl-L-homocysteine. S-Adenosyl-L-methionine + DNA cytosine <=> S-Adenosyl-L-homocysteine + 5-Methylcytosine in DNA (R04858, EC 2.1.1.37). Catalysed by DNA (cytosine-5)-methyltransferase 1: dcm (A3BBH6_11180), A3BBH6_28330.
3. S-Adenosyl-L-homocysteine => L-Homocysteine. S-Adenosyl-L-homocysteine + H2O <=> Adenosine + L-Homocysteine (R00192, EC 3.13.2.1). Catalysed by adenosylhomocysteinase: ahcY (A3BBH6_02900).
4. L-Serine + L-Homocysteine => L-Cystathionine. Reaction R01290. No gene is listed for this step.

Further reactions:
Methanethiol => L-Methionine. O-Acetyl-L-homoserine + Methanethiol <=> L-Methionine + Acetate (R00651, EC 2.5.1.49). Catalysed by O-acetylhomoserine (thiol)-lyase: cysD (A3BBH6_28620).
5'-Methylthioadenosine => 5'-S-Methyl-5'-thioinosine. 5'-Methylthioadenosine + H2O <=> 5'-S-Methyl-5'-thioinosine + Ammonia (R09660, EC 3.5.4.31). Catalysed by 5-methylthioadenosine/S-adenosylhomocysteine deaminase: A3BBH6_23730.
S-Inosyl-L-homocysteine => S-Adenosyl-L-homocysteine. S-Adenosyl-L-homocysteine + H2O <=> S-Inosyl-L-homocysteine + Ammonia (R00193, EC 3.5.4.28). Catalysed by 5-methylthioadenosine/S-adenosylhomocysteine deaminase: A3BBH6_23730.
L-Homoserine => O-Acetyl-L-homoserine. Acetyl-CoA + L-Homoserine <=> CoA + O-Acetyl-L-homoserine (R01776, EC 2.3.1.31). Catalysed by homoserine O-acetyltransferase/O-succinyltransferase: metX.
O-Acetyl-L-homoserine => L-Homocysteine. O-Acetyl-L-homoserine + Hydrogen sulfide <=> L-Homocysteine + Acetate (R01287, EC 2.5.1.49). Catalysed by O-acetylhomoserine (thiol)-lyase: cysD.
O-Acetyl-L-homoserine => L-Homocysteine. O-Acetyl-L-homoserine + Thiosulfate + Thioredoxin + H+ <=> L-Homocysteine + Sulfite + Thioredoxin disulfide + Acetate (R02026). Catalysed by O-acetylhomoserine (thiol)-lyase: cysD.
2-Oxobutanoate <=> (S)-2-Aminobutanoate. (S)-2-Aminobutanoate + 2-Oxoglutarate <=> 2-Oxobutanoate + L-Glutamate (R10991, EC 2.6.1.42). Catalysed by branched-chain amino acid aminotransferase: A3BBH6_13060.
L-Cysteine <=> Pyruvate. L-Cysteine + H2O <=> Hydrogen sulfide + Pyruvate + Ammonia (R00782, EC 4.4.1.13). Catalysed by cysteine-S-conjugate beta-lyase: A3BBH6_26950.
3-Sulfino-L-alanine => 3-Sulfinylpyruvate. 3-Sulfino-L-alanine + 2-Oxoglutarate <=> 3-Sulfinylpyruvate + L-Glutamate (R02619, EC 2.6.1.1). Catalysed by aspartate aminotransferase: A3BBH6_05320.
L-Cysteine <=> Mercaptopyruvate. L-Cysteine + 2-Oxoglutarate <=> Mercaptopyruvate + Glutamate (R00896, EC 2.6.1.1). Catalysed by aspartate aminotransferase: A3BBH6_05320.
L-Cysteate <=> 3-Sulfopyruvate. L-Cysteate + 2-Oxoglutarate <=> 3-Sulfopyruvate + L-Glutamate (R02433, EC 2.6.1.1). Catalysed by aspartate aminotransferase: A3BBH6_05320.
L-Cystine => Thiocysteine. L-Cystine + H2O <=> Pyruvate + Ammonia + Thiocysteine (R02408, EC 4.4.1.13). Catalysed by cysteine-S-conjugate beta-lyase: A3BBH6_26950.
L-Serine => Dehydroalanine. L-Serine <=> Dehydroalanine + H2O (R00590, EC 4.3.1.17). Catalysed by L-serine dehydratase: A3BBH6_05340.
O-Phospho-L-serine <=> 3-Phosphonooxypyruvate. O-Phospho-L-serine + 2-Oxoglutarate <=> 3-Phosphonooxypyruvate + L-Glutamate (R04173, EC 2.6.1.52). Catalysed by phosphoserine aminotransferase: serC (A3BBH6_28950).
3-Phosphonooxypyruvate <=> 3-Phospho-D-glycerate. 3-Phospho-D-glycerate + NAD+ <=> 3-Phosphonooxypyruvate + NADH + H+ (R01513, EC 1.1.1.95). Catalysed by D-3-phosphoglycerate dehydrogenase / 2-oxoglutarate reductase: A3BBH6_28940.
O-Acetyl-L-serine => S-Sulfo-L-cysteine. O-Acetyl-L-serine + Thiosulfate <=> S-Sulfo-L-cysteine + Acetate (R03132, EC 2.5.1.144). Catalysed by S-sulfo-L-cysteine synthase (O-acetyl-L-serine-dependent): cysM (A3BBH6_05010).
(2R)-3-Sulfolactate <=> 3-Sulfopyruvate. (2R)-3-Sulfolactate + NAD+ <=> 3-Sulfopyruvate + NADH + H+ (R07136, EC 1.1.1.37). Catalysed by malate dehydrogenase: A3BBH6_16240, mdh (A3BBH6_18190).

Compounds on the reference map, across all species:
S-Adenosyl-L-methionine; S-Adenosyl-L-homocysteine; Pyruvate; L-Alanine; L-Aspartate; Glutathione; Sulfate; L-Serine; L-Methionine; Sulfite; L-Cysteine; 2-Oxobutanoate; L-Homocysteine; 5'-Methylthioadenosine; 3-Phospho-D-glycerate; L-Homoserine; Hydrogen sulfide; Methanethiol; L-Aspartate 4-semialdehyde; L-Cystine; L-Cysteate; 3-Sulfino-L-alanine; D-Cysteine; Mercaptopyruvate; O-Acetyl-L-serine; O-Phospho-L-serine; O-Acetyl-L-homoserine; O-Succinyl-L-homoserine; S-Adenosylmethioninamine; 4-Methylthio-2-oxobutanoic acid; 1-Aminocyclopropane-1-carboxylate; L-Homocystine; Thiocysteine; Dehydroalanine; L-Cystathionine; (S)-2-Aminobutanoate; L-Methionine S-oxide; 4-Phospho-L-aspartate; 5-Methylthio-D-ribose; N-Formylmethionine; 3-Phosphonooxypyruvate; S-Inosyl-L-homocysteine; S-Ribosyl-L-homocysteine; S-Methyl-5-thio-D-ribose 1-phosphate; S-Methyl-5-thio-D-ribulose 1-phosphate; Nicotianamine; Aminoacyl-L-methionine; S-Glutathionyl-L-cysteine; 3-Sulfinylpyruvate; 3-Sulfopyruvate; 3-Mercaptolactate; S-Sulfo-L-cysteine; Ethylene; 3-(Methylthio)propanoate; Sulfur dioxide; 1-Deoxy-D-xylulose 5-phosphate; HSO3-; (S)-3-Sulfolactate; (2R)-3-Sulfolactate; 1,2-Dihydroxy-5-(methylthio)pent-1-en-3-one; 2,3-Diketo-5-methylthiopentyl-1-phosphate; 2-Hydroxy-3-keto-5-methylthiopentenyl-1-phosphate; N-Acyl-L-homoserine lactone; 5'-S-Methyl-5'-thioinosine; gamma-L-Glutamyl-L-2-aminobutyrate; Ophthalmate; S-Methyl-1-thio-D-xylulose 5-phosphate

Related pathways:
Glycolysis / Gluconeogenesis; Alanine, aspartate and glutamate metabolism; Glycine, serine and threonine metabolism; Valine, leucine and isoleucine biosynthesis; Taurine and hypotaurine metabolism; Glutathione metabolism; Pyruvate metabolism; Propanoate metabolism; Pantothenate and CoA biosynthesis; Terpenoid backbone biosynthesis; Sulfur metabolism
